RNA degradation - Streptococcus rubneri
KEGG pathway srun03018
Organism: Streptococcus rubneri (Prokaryotes > Bacteria > Bacilli > Streptococcus)
Projected from a reference pathway through KEGG orthologs, so not all of it need apply to this organism.
Only part of this genome's gene assignments is listed here.
Class: Genetic Information Processing > Folding, sorting and degradation

## Genes
  pfkA (LPB404_04470): 6-phosphofructokinase [K00850; EC 2.7.1.11]
  pnp (LPB404_09165): polyribonucleotide nucleotidyltransferase [K00962; EC 2.7.7.8]
  eno (LPB404_07095): phosphopyruvate hydratase [K01689; EC 4.2.1.11]
  dnaK (LPB404_08940): molecular chaperone DnaK [K04043]
  groL (LPB404_02055): chaperonin GroEL [K04077; EC 5.6.1.7]
  LPB404_03980: DEAD/DEAH box helicase [K05592; EC 5.6.2.7]
  rnr (LPB404_07795): ribonuclease R [K12573; EC 3.1.13.1]
